Clusters of the STRING functional association network
Organism: Bacillus anthracis str. 'Ames Ancestor'
Each line gives the genes, then the name.

GBAA_RS02025, GBAA_RS05390, GBAA_RS05565, GBAA_RS06460, GBAA_RS13900, GBAA_RS14170, GBAA_RS14175, GBAA_RS14180, GBAA_RS14185, GBAA_RS14190, GBAA_RS19510, GBAA_RS19515, GBAA_RS19520, GBAA_RS19525, GBAA_RS20210, GBAA_RS20215, GBAA_RS20225, GBAA_RS20250, GBAA_RS20255, GBAA_RS20275, GBAA_RS20280, GBAA_RS20285, GBAA_RS20290, GBAA_RS20295, GBAA_RS25125, GBAA_RS25135, GBAA_RS25755, GBAA_RS27015, GBAA_RS27020 -> Mostly uncharacterized, incl. SR1 protein, and Bactofilin A/B
GBAA_RS05565, GBAA_RS06460, GBAA_RS14170, GBAA_RS14175, GBAA_RS14180, GBAA_RS14185, GBAA_RS14190, GBAA_RS25125, GBAA_RS25135, GBAA_RS27015, GBAA_RS27020 -> Mixed, incl. Bactofilin A/B, and Protein of unknown function DUF975
GBAA_RS14170, GBAA_RS14175, GBAA_RS14180, GBAA_RS14185, GBAA_RS14190 -> Bactofilin A/B, and Sugar transport-related sRNA regulator N-term
GBAA_RS02025, GBAA_RS05390, GBAA_RS13900, GBAA_RS20210, GBAA_RS20215, GBAA_RS20225, GBAA_RS20250, GBAA_RS20255, GBAA_RS20290, GBAA_RS20295, GBAA_RS25755 -> Mostly uncharacterized, incl. PIN domain, and SAV0927-like
GBAA_RS02025, GBAA_RS05390, GBAA_RS13900, GBAA_RS20225, GBAA_RS20290, GBAA_RS20295 -> Mixed, incl. SAV0927-like, and Protein of unknown function DUF2935
GBAA_RS03880, GBAA_RS04570, GBAA_RS04575, GBAA_RS08100, GBAA_RS08105, GBAA_RS08110, GBAA_RS08115, fsR, GBAA_RS09190, GBAA_RS09195, GBAA_RS13275, GBAA_RS14665, GBAA_RS17315, GBAA_RS24400, GBAA_RS32460, GBAA_RS24415, GBAA_RS27745, GBAA_RS27750 -> Mostly uncharacterized, incl. Homing endonuclease, and NIF3 (NGG1p interacting factor 3)
GBAA_RS03880, GBAA_RS04570, GBAA_RS04575, GBAA_RS13275, GBAA_RS14665, GBAA_RS17315, GBAA_RS24400, GBAA_RS32460, GBAA_RS24415, GBAA_RS27745, GBAA_RS27750 -> Mostly uncharacterized, incl. Homing endonuclease, and NIF3 (NGG1p interacting factor 3)
GBAA_RS03880, GBAA_RS04570, GBAA_RS04575, GBAA_RS13275, GBAA_RS14665, GBAA_RS17315 -> Mixed, incl. Homing endonuclease, and Sugar transport-related sRNA regulator N-term
serS, lysS, thrS1, thrS2, prfB -> threonyl-tRNA aminoacylation, and RF-1 domain
GBAA_RS01715, GBAA_RS02095, GBAA_RS04715, GBAA_RS05635, blaI, GBAA_RS05645, GBAA_RS05650, GBAA_RS05655, GBAA_RS05660, GBAA_RS05665, GBAA_RS08845, GBAA_RS08850, GBAA_RS08860, GBAA_RS08865, nhaC2, GBAA_RS10215, uptA, GBAA_RS10225, GBAA_RS10230, GBAA_RS10235, GBAA_RS10240, GBAA_RS10245, GBAA_RS10730, GBAA_RS15250, GBAA_RS15255, GBAA_RS15260, GBAA_RS15265, GBAA_RS15270, GBAA_RS15275, GBAA_RS16425, GBAA_RS25660, GBAA_RS26590, GBAA_RS26595 -> Mostly uncharacterized, incl. xxxLxxG heptad repeat, and Protein of unknown function DUF1980
GBAA_RS01715, GBAA_RS02095, GBAA_RS04715, GBAA_RS05635, blaI, GBAA_RS05645, GBAA_RS05650, GBAA_RS05655, GBAA_RS05660, GBAA_RS05665, GBAA_RS10730, GBAA_RS15250, GBAA_RS15255, GBAA_RS15260, GBAA_RS15265, GBAA_RS15270, GBAA_RS15275, GBAA_RS25660, GBAA_RS26590, GBAA_RS26595 -> Mixed, incl. xxxLxxG heptad repeat, and Collagen binding
GBAA_RS02095, GBAA_RS04715, GBAA_RS05635, blaI, GBAA_RS05645, GBAA_RS05650, GBAA_RS05655, GBAA_RS05660, GBAA_RS05665, GBAA_RS25660, GBAA_RS26590, GBAA_RS26595 -> Mixed, incl. xxxLxxG heptad repeat, and Collagen binding
GBAA_RS05635, blaI, GBAA_RS05645, GBAA_RS05650, GBAA_RS05655 -> Mixed, incl. xxxLxxG heptad repeat, and Penicillinase repressor
GBAA_RS02095, GBAA_RS04715, GBAA_RS25660, GBAA_RS26590, GBAA_RS26595 -> Collagen binding, and xxxLxxG heptad repeat
GBAA_RS15250, GBAA_RS15255, GBAA_RS15260, GBAA_RS15270, GBAA_RS15275 -> Mixed, incl. Protein of unknown function (DUF3533), and Transcriptional regulator C-terminal region
GBAA_RS08845, GBAA_RS08850, GBAA_RS08860, GBAA_RS08865, nhaC2, GBAA_RS10215, uptA, GBAA_RS10225, GBAA_RS10230, GBAA_RS10235, GBAA_RS10240, GBAA_RS10245, GBAA_RS16425 -> Mixed, incl. Protein of unknown function DUF1980, and Predicted permease
GBAA_RS10215, uptA, GBAA_RS10225, GBAA_RS10230, GBAA_RS10235, GBAA_RS10240, GBAA_RS10245 -> Mixed, incl. CorA, cytoplasmic domain, and Protein of unknown function DUF1980
GBAA_RS08845, GBAA_RS08850, GBAA_RS08860, GBAA_RS08865, nhaC2, GBAA_RS16425 -> Mixed, incl. Na+/H+ antiporter family, and GntR, C-terminal
GBAA_RS02740, GBAA_RS02745, GBAA_RS04805, GBAA_RS06270, GBAA_RS06275, GBAA_RS06280, GBAA_RS06295, GBAA_RS06300, GBAA_RS06305, GBAA_RS06310, rfbC, rfbB, rfbD, GBAA_RS08150, GBAA_RS08155, GBAA_RS08160, GBAA_RS08165, GBAA_RS08870, GBAA_RS14140, GBAA_RS17410, GBAA_3579, GBAA_RS17415, GBAA_RS17420, GBAA_RS17425, GBAA_RS21840, gtaB, wecB, ugd, GBAA_RS26500, galE1, tagH, GBAA_RS26845, GBAA_RS26850, GBAA_RS26855, GBAA_RS26860, GBAA_RS26865, GBAA_RS26870, GBAA_RS26875, GBAA_RS26880, GBAA_RS26885, GBAA_RS27635, GBAA_RS27640, GBAA_RS27645, GBAA_RS27650, GBAA_RS27655, GBAA_RS27670, GBAA_RS27675, GBAA_RS27680, galE2, GBAA_RS27780 -> Mixed, incl. Polysaccharide biosynthetic process, and O-Antigen nucleotide sugar biosynthesis
GBAA_RS02740, GBAA_RS02745, GBAA_RS06270, GBAA_RS06275, GBAA_RS06280, GBAA_RS06295, GBAA_RS06300, GBAA_RS06305, GBAA_RS06310, rfbC, rfbB, rfbD, GBAA_RS08150, GBAA_RS08155, GBAA_RS08160, GBAA_RS08165, GBAA_RS08870, GBAA_RS14140, GBAA_RS17410, GBAA_3579, GBAA_RS17415, GBAA_RS17420, GBAA_RS17425, GBAA_RS21840, gtaB, wecB, ugd, GBAA_RS26500, galE1, tagH, GBAA_RS26845, GBAA_RS26850, GBAA_RS26855, GBAA_RS26860, GBAA_RS26865, GBAA_RS26870, GBAA_RS26875, GBAA_RS26880, GBAA_RS26885, GBAA_RS27640, GBAA_RS27645, GBAA_RS27650, GBAA_RS27655, galE2 -> Mixed, incl. O-Antigen nucleotide sugar biosynthesis, and Nucleotide-diphospho-sugar transferases
GBAA_RS02740, GBAA_RS06295, GBAA_RS06300, GBAA_RS06305, GBAA_RS06310, rfbC, rfbB, rfbD, GBAA_RS08150, GBAA_RS08155, GBAA_RS08160, GBAA_RS08165, GBAA_RS08870, GBAA_RS14140, GBAA_RS17410, GBAA_3579, GBAA_RS17415, GBAA_RS17420, GBAA_RS17425, GBAA_RS21840, gtaB, wecB, ugd, GBAA_RS26500, galE1, tagH, GBAA_RS26845, GBAA_RS26850, GBAA_RS26855, GBAA_RS26860, GBAA_RS26865, GBAA_RS26870, GBAA_RS26875, GBAA_RS26880, GBAA_RS26885, galE2 -> Mixed, incl. O-Antigen nucleotide sugar biosynthesis, and Polysaccharide biosynthetic process
GBAA_RS02740, GBAA_RS06295, GBAA_RS06300, GBAA_RS06305, GBAA_RS06310, rfbC, rfbB, rfbD, GBAA_RS08150, GBAA_RS08155, GBAA_RS08160, GBAA_RS08165, GBAA_RS08870, GBAA_RS14140, GBAA_RS21840, gtaB, wecB, ugd, GBAA_RS26500, galE1, tagH, GBAA_RS26845, GBAA_RS26850, GBAA_RS26855, GBAA_RS26860, GBAA_RS26865, GBAA_RS26870, GBAA_RS26875, GBAA_RS26880, GBAA_RS26885, galE2 -> Mixed, incl. O-Antigen nucleotide sugar biosynthesis, and Glycosyl transferases group 1
GBAA_RS02740, GBAA_RS06295, GBAA_RS06300, GBAA_RS06305, GBAA_RS06310, rfbC, rfbB, rfbD, GBAA_RS08150, GBAA_RS08155, GBAA_RS08160, GBAA_RS08165, GBAA_RS08870, GBAA_RS21840, gtaB, ugd, galE1, tagH, GBAA_RS26845, galE2 -> Mixed, incl. O-Antigen nucleotide sugar biosynthesis, and Glycosyltransferase like family
GBAA_RS06295, GBAA_RS06300, GBAA_RS06305, GBAA_RS06310, rfbC, rfbB, rfbD, GBAA_RS08870, GBAA_RS21840, tagH, GBAA_RS26845 -> Mixed, incl. Polyketide sugar unit biosynthesis, and Glycosyltransferase like family
GBAA_RS06310, rfbC, rfbB, rfbD, GBAA_RS21840 -> Polyketide sugar unit biosynthesis
GBAA_RS02740, gtaB, ugd, galE1, galE2 -> UDP-glucose 4-epimerase, and Pentose and glucuronate interconversions
gltX, gatC, gatA, gatB, asnS -> glutaminyl-tRNA synthase (glutamine-hydrolyzing) activity, and asparagine-tRNA ligase activity
GBAA_RS14140, wecB, GBAA_RS26500, GBAA_RS26850, GBAA_RS26855, GBAA_RS26860, GBAA_RS26865, GBAA_RS26870, GBAA_RS26875, GBAA_RS26880, GBAA_RS26885 -> Mixed, incl. Glycosyl transferases group 1, and UDP-N-acetylglucosamine 2-epimerase
GBAA_RS26855, GBAA_RS26860, GBAA_RS26870, GBAA_RS26880, GBAA_RS26885 -> Glycosyl transferases group 1, and Y_Y_Y domain
GBAA_RS14140, wecB, GBAA_RS26500, GBAA_RS26850 -> UDP-N-acetylglucosamine 2-epimerase, and UDP binding domain
GBAA_RS17410, GBAA_3579, GBAA_RS17415, GBAA_RS17420, GBAA_RS17425 -> Mixed, incl. Methyltransferase domain, and DegT/DnrJ/EryC1/StrS aminotransferase family
GBAA_RS04805, GBAA_RS27635, GBAA_RS27670, GBAA_RS27675, GBAA_RS27680, GBAA_RS27780 -> Mixed, incl. Mannosylation, and O-antigen ligase like membrane protein
GBAA_RS27605, GBAA_RS27610, GBAA_RS27615, GBAA_RS27620, GBAA_RS27625 -> Mixed, incl. Glycine transporter, and Teichoic acid biosynthesis
GBAA_RS08540, GBAA_1694, GBAA_1695, GBAA_RS08545, GBAA_1697, GBAA_RS08555 -> Mixed, incl. Glycosyl transferase family 2, and Glycosyltransferase activity
GBAA_RS03320, gloA2, GBAA_RS03330, GBAA_RS24325, GBAA_RS24330, GBAA_RS24340, GBAA_RS24350 -> Mixed, incl. Glycosyltransferase subfamily 4-like, N-terminal domain, and CNNM, transmembrane domain
GBAA_RS07460, GBAA_RS07465, GBAA_RS11070, GBAA_RS11075, GBAA_RS14835, GBAA_RS14840, GBAA_RS14865 -> Mixed, incl. DPM1-like, and Cyclic nucleotide-binding domain superfamily
yjbM, ndk, nrdD, GBAA_RS22230, relA, pyrG -> Region found in RelA / SpoT proteins, and Glycine radical
GBAA_RS10760, GBAA_RS10765, GBAA_RS10770, GBAA_RS10775, GBAA_RS10780 -> Mixed, incl. ABC transporter Uup, C-terminal, and mRNA catabolic process
GBAA_RS03310, GBAA_RS03315, GBAA_RS03710, entC, GBAA_0872, GBAA_0873, GBAA_RS04755, GBAA_RS04765, csaB, sap, GBAA_RS05715, GBAA_RS05865, GBAA_RS05870, GBAA_RS07610, GBAA_RS07615, GBAA_RS09110, GBAA_RS09115, GBAA_RS09120, GBAA_RS09125, GBAA_RS09130, GBAA_RS09625, entFM, GBAA_RS11475, GBAA_RS11480, GBAA_RS11485, GBAA_RS11490, GBAA_RS11495, GBAA_RS11500, GBAA_RS11505, GBAA_RS12125, GBAA_RS12130, entB, GBAA_2968, GBAA_RS14595, GBAA_RS14600, GBAA_RS14605, GBAA_RS14610, GBAA_RS16265, GBAA_RS17455, GBAA_RS18165, entD, ftsX, ftsE, GBAA_RS26460 -> Mixed, incl. S-layer homology domain, and 3D domain
GBAA_RS03310, GBAA_RS03315, GBAA_RS03710, entC, GBAA_0872, GBAA_0873, GBAA_RS04755, GBAA_RS04765, csaB, sap, GBAA_RS05715, GBAA_RS05865, GBAA_RS05870, GBAA_RS07610, GBAA_RS07615, GBAA_RS09110, GBAA_RS09115, GBAA_RS09120, GBAA_RS09125, GBAA_RS09130, GBAA_RS09625, entFM, GBAA_RS12125, GBAA_RS12130, entB, GBAA_2968, GBAA_RS14595, GBAA_RS14600, GBAA_RS14605, GBAA_RS14610, GBAA_RS16265, GBAA_RS17455, GBAA_RS18165, entD, ftsX, ftsE, GBAA_RS26460 -> Mixed, incl. S-layer homology domain, and 3D domain
